Organism: Streptomyces arboris. Proteins placed by automatic annotation (unreviewed entries).

Member: thymidylate synthase (FAD) (EC 2.1.1.148). Genes: thyX (F5983_35465, A0A5N5EC39)
  dUMP + (6R)-5,10-methylene-5,6,7,8-tetrahydrofolate + NADPH + H(+) = dTMP + (6S)-5,6,7,8-tetrahydrofolate + NADP(+) [RHEA:29043]

Pathway: dTTP biosynthesis (pyrimidine metabolism) in Streptomyces arboris.
